GMP biosynthesis in Rhodohalobacter barkolensis

Class: Purine metabolism. Proteins placed by automatic annotation (unreviewed entries).

Sub-pathway: GMP from XMP (L-Gln route)
Step 1 of 1: GMP synthase (glutamine-hydrolyzing) (EC 6.3.5.2). Genes: guaA (CWD77_04885, A0A2N0VKU3)
  XMP + L-glutamine + ATP + H2O = GMP + L-glutamate + AMP + diphosphate + 2 H(+) [RHEA:11680]
